A KEGG organism pathway
Organism: Weissella ceti WS74 (Prokaryotes > Bacteria > Bacilli > Weissella)
Derived from the reference map by orthology, which does not show that the pathway is active here.

## Reaction sequence 1
Step 1: Pantothenate => D-4'-Phosphopantothenate. ATP + Pantothenate <=> ADP + D-4'-Phosphopantothenate (R03018, EC 2.7.1.33). Catalysed by type I pantothenate kinase: WS74_0792.
Step 2: D-4'-Phosphopantothenate => (R)-4'-Phosphopantothenoyl-L-cysteine. CTP + D-4'-Phosphopantothenate + L-Cysteine <=> CMP + Diphosphate + (R)-4'-Phosphopantothenoyl-L-cysteine (R04231, EC 6.3.2.5). Catalysed by phosphopantothenoylcysteine decarboxylase / phosphopantothenate---cysteine ligase: WS74_0363.
Step 3: (R)-4'-Phosphopantothenoyl-L-cysteine => Pantetheine 4'-phosphate. (R)-4'-Phosphopantothenoyl-L-cysteine <=> Pantetheine 4'-phosphate + CO2 (R03269, EC 4.1.1.36). Catalysed by phosphopantothenoylcysteine decarboxylase / phosphopantothenate---cysteine ligase: WS74_0363.
Step 4: Pantetheine 4'-phosphate <=> Dephospho-CoA. ATP + Pantetheine 4'-phosphate <=> Diphosphate + Dephospho-CoA (R03035, EC 2.7.7.3). Catalysed by pantetheine-phosphate adenylyltransferase: WS74_0486.
Step 5: Dephospho-CoA => CoA. ATP + Dephospho-CoA <=> ADP + CoA (R00130, EC 2.7.1.24). Catalysed by dephospho-CoA kinase: WS74_0504.

## Further reactions
CoA + Apo-[acyl-carrier protein] => Acyl-carrier protein + Adenosine 3',5'-bisphosphate. CoA + Apo-[acyl-carrier protein] <=> Adenosine 3',5'-bisphosphate + Acyl-carrier protein (R01625, EC 2.7.8.7). Catalysed by holo-[acyl-carrier protein] synthase: WS74_0063.
Pyruvate => (S)-2-Acetolactate. (S)-2-Acetolactate + CO2 <=> 2 Pyruvate (R00226, EC 2.2.1.6). Catalysed by acetolactate synthase I/II/III large subunit: WS74_1086.
Pantetheine => Pantetheine 4'-phosphate. ATP + Pantetheine <=> ADP + Pantetheine 4'-phosphate (R02971, EC 2.7.1.33). Catalysed by type I pantothenate kinase: WS74_0792.
N-((R)-Pantothenoyl)-L-cysteine => (R)-4'-Phosphopantothenoyl-L-cysteine. ATP + N-((R)-Pantothenoyl)-L-cysteine <=> ADP + (R)-4'-Phosphopantothenoyl-L-cysteine (R04391, EC 2.7.1.33). Catalysed by type I pantothenate kinase: WS74_0792.

Name of this pathway: Pantothenate and CoA biosynthesis - Weissella ceti WS74
KEGG pathway wct00770
Class: Metabolism > Metabolism of cofactors and vitamins

## Modules complete in this genome
Coenzyme A biosynthesis, pantothenate => CoA (M00120)
